Organism: Pontibacter indicus. Proteins placed by automatic annotation (unreviewed entries).

Sub-pathway: 3-deoxy-D-manno-octulosonate from D-ribulose 5-phosphate
Step 2 of 3: 3-deoxy-8-phosphooctulonate synthase (EC 2.5.1.55). Genes: SAMN05444128_0372 (A0A1R3WFD1)
  D-arabinose 5-phosphate + phosphoenolpyruvate + H2O = 3-deoxy-alpha-D-manno-2-octulosonate-8-phosphate + phosphate [RHEA:14053]

Pathway: 3-deoxy-D-manno-octulosonate biosynthesis (carbohydrate biosynthesis) in Pontibacter indicus.
